One subsystem of Gut microbiome atlas model msp_1077, a genome-scale metabolic model of unclassified Lachnospiraceae (metagenomic species pangenome msp_1077): 19 reactions.
The model file names no subsystems; reactions are grouped by the subsystem or pathway that their identifiers have in BiGG, VMH, KEGG or MetaCyc, so a group may be only a fragment of its pathway.

- L-Arginine + H+ -> CO2 + Agmatine in the cytosol. L-Arginine carboxy-lyase (EC 4.1.1.19), no gene assigned.
- NAD + L-Proline <-> NADH + H+ + 1-Pyrroline-5-carboxylate in the cytosol. L-Proline:NAD+ 5-oxidoreductase (EC 1.5.1.2), no gene assigned.
- NADP + L-Proline <-> NADPH + H+ + 1-Pyrroline-5-carboxylate in the cytosol. L-Proline:NADP+ 5-oxidoreductase (EC 1.5.1.2), no gene assigned.
- H2O + NADP + 4-Aminobutanal -> NADPH + 2 H+ + GABA in the cytosol. 4-Aminobutyraldehyde:NAD+ oxidoreductase (EC 1.2.1.3), no gene assigned.
- 2-Oxoglutarate + N-Acetylornithine <-> L-Glutamate + 2-Acetamido-5-oxopentanoate in the cytosol. N2-Acetyl-L-ornithine:2-oxoglutarate aminotransferase (EC 2.6.1.11), no gene assigned.
- Acetyl-CoA + L-Glutamate -> CoA + H+ + N-Acetyl-L-glutamate in the cytosol. Acetyl-CoA:L-glutamate N-acetyltransferase (EC 2.3.1.1), no gene assigned.
- L-Glutamate + N-Acetylornithine <-> Ornithine + N-Acetyl-L-glutamate in the cytosol. N2-Acetyl-L-ornithine:L-glutamate N-acetyltransferase (EC 2.3.1.35), no gene assigned.
- Ornithine + H+ -> CO2 + Putrescine in the cytosol. L-Ornithine carboxy-lyase (EC 4.1.1.17), no gene assigned.
- Ornithine + Carbamoylphosphate -> Phosphate + 2 H+ + Citrulline in the cytosol. Carbamoyl-phosphate:L-ornithine carbamoyltransferase (EC 2.1.3.3), no gene assigned.
- 3 NADPH + 4 O2 + 2 L-Arginine + 3 H+ <-> 4 H2O + 3 NADP + 2 Citrulline + 2 NO in the cytosol. L-Arginine,NADPH:oxygen oxidoreductase (nitric-oxide-forming) (EC 1.14.13.39), no gene assigned.
- ATP + H+ + N-Acetyl-L-glutamate <-> ADP + n-acetylglutamyl-phosphate in the cytosol. ATP:N-acetyl-L-glutamate 5-phosphotransferase (EC 2.7.2.8), no gene assigned.
- NADP + Phosphate + 2-Acetamido-5-oxopentanoate <-> NADPH + n-acetylglutamyl-phosphate in the cytosol. N-Acetyl-L-glutamate-5-semialdehyde:NADP+ 5-oxidoreductase (EC 1.2.1.38), no gene assigned.
- H2O + NAD + 4-Aminobutanal -> NADH + 2 H+ + GABA in the cytosol. 4-aminobutanal:NAD+ 1-oxidoreductase (EC 1.2.1.19, 1.2.1.3), no gene assigned.
- H2O + 4-Guanidinobutanamide -> NH3 + 4-Guanidinobutanoate in the cytosol. 4-Guanidinobutanamide amidohydrolase (EC 3.5.1.4), no gene assigned.
- NAD + trans-4-Hydroxy-L-proline <-> NADH + H+ + 3-Hydroxy-L-1-pyrroline-5-carboxylate in the cytosol. trans-4-Hydroxy-L-proline:NAD+ 5-oxidoreductase (EC 1.5.1.2, 1.5.1.12), no gene assigned.
- NADP + trans-4-Hydroxy-L-proline <-> NADPH + H+ + 3-Hydroxy-L-1-pyrroline-5-carboxylate in the cytosol. trans-4-Hydroxy-L-proline:NADP+ 5-oxidoreductase (EC 1.5.1.2, 1.5.1.12), no gene assigned.
- NADP + Phosphate + L-Glutamate5-semialdehyde <-> NADPH + L-Glutamyl 5-phosphate in the cytosol. L-Glutamate-5-semialdehyde:NADP+ 5-oxidoreductase (phosphorylationg) (EC 1.2.1.41), no gene assigned.
- H2O + NAD + N4-Acetylaminobutanal -> NADH + 2 H+ + 4-Acetamidobutanoate in the cytosol. N4-Acetylaminobutanal:NAD+ oxidoreductase (EC 1.2.1.3), no gene assigned.
- D-Aspartate + 4-Hydroxy-2-oxoglutarate <-> Oxaloacetate + 4-Hydroxy-L-glutamate in the cytosol. D-Aspartate:2-oxoglutarate aminotransferase (EC 2.6.1.21), no gene assigned.

Subsystem: Arginine and proline metabolism